LPS lipid A biosynthesis in Pedobacter nutrimenti

Class: Bacterial outer membrane biogenesis. Proteins placed by automatic annotation (unreviewed entries).

Member: UDP-3-O-(3-hydroxymyristoyl)glucosamine N-acyltransferase (EC 2.3.1.191). Genes: lpxD (B0O44_102327, A0A318UI51)
  a UDP-3-O-[(3R)-3-hydroxyacyl]-alpha-D-glucosamine + a (3R)-hydroxyacyl-[ACP] = a UDP-2-N,3-O-bis[(3R)-3-hydroxyacyl]-alpha-D-glucosamine + holo-[ACP] + H(+) [RHEA:53836]
